Fatty acid beta-oxidation in Rhagologus leucostigma

Class: Lipid metabolism. Proteins placed by automatic annotation (unreviewed entries).

Member: carnitine O-palmitoyltransferase (EC 2.3.1.21). Genes: Cpt1a (RHALEU_R02153, A0A7K8BNB8)
  (R)-carnitine + hexadecanoyl-CoA = O-hexadecanoyl-(R)-carnitine + CoA [RHEA:12661]
Member: carnitine O-palmitoyltransferase (EC 2.3.1.21); carnitine O-octanoyltransferase (EC 2.3.1.137). Genes: Cpt2 (RHALEU_R12357, A0A7K8BYZ1)
  (R)-carnitine + hexadecanoyl-CoA = O-hexadecanoyl-(R)-carnitine + CoA [RHEA:12661]
  octanoyl-CoA + (R)-carnitine = O-octanoyl-(R)-carnitine + CoA [RHEA:17177]
  4,8-dimethylnonanoyl-CoA + (R)-carnitine = O-4,8-dimethylnonanoyl-(R)-carnitine + CoA [RHEA:44860]
  tetradecanoyl-CoA + (R)-carnitine = O-tetradecanoyl-(R)-carnitine + CoA [RHEA:44832]
  (5Z)-tetradecenoyl-CoA + (R)-carnitine = O-(5Z)-tetradecenoyl-(R)-carnitine + CoA [RHEA:44852]
  eicosanoyl-CoA + (R)-carnitine = O-eicosanoyl-(R)-carnitine + CoA [RHEA:44844]
  (R)-carnitine + (9Z)-octadecenoyl-CoA = O-(9Z)-octadecenoyl-(R)-carnitine + CoA [RHEA:44856]
  (9Z)-tetradecenoyl-CoA + (R)-carnitine = O-(9Z)-tetradecenoyl-(R)-carnitine + CoA [RHEA:44848]
  dodecanoyl-CoA + (R)-carnitine = O-dodecanoyl-R-carnitine + CoA [RHEA:40279]
  decanoyl-CoA + (R)-carnitine = O-decanoyl-(R)-carnitine + CoA [RHEA:44828]
  (R)-carnitine + octadecanoyl-CoA = O-octadecanoyl-(R)-carnitine + CoA [RHEA:44840]
Member: enoyl-CoA hydratase (EC 4.2.1.17); long-chain-3-hydroxyacyl-CoA dehydrogenase (EC 1.1.1.211). Genes: Hadha (RHALEU_R08656, A0A7K8C1C3)
  a (3S)-3-hydroxyacyl-CoA = a (2E)-enoyl-CoA + H2O [RHEA:16105]
  a 4-saturated-(3S)-3-hydroxyacyl-CoA = a (3E)-enoyl-CoA + H2O [RHEA:20724]
  (3S)-hydroxyhexadecanoyl-CoA + NAD(+) = 3-oxohexadecanoyl-CoA + NADH + H(+) [RHEA:31159]
  (3S)-hydroxydecanoyl-CoA + NAD(+) = 3-oxodecanoyl-CoA + NADH + H(+) [RHEA:31187]
  (3S)-hydroxyoctanoyl-CoA + NAD(+) = 3-oxooctanoyl-CoA + NADH + H(+) [RHEA:31195]
  (3S)-hydroxyhexadecanoyl-CoA = (2E)-hexadecenoyl-CoA + H2O [RHEA:31163]
  (3S)-3-hydroxydodecanoyl-CoA + NAD(+) = 3-oxododecanoyl-CoA + NADH + H(+) [RHEA:31179]
  (3S)-hydroxyoctanoyl-CoA = (2E)-octenoyl-CoA + H2O [RHEA:31199]
  (3S)-hydroxytetradecanoyl-CoA + NAD(+) = 3-oxotetradecanoyl-CoA + NADH + H(+) [RHEA:31167]
  (3S)-3-hydroxydodecanoyl-CoA = (2E)-dodecenoyl-CoA + H2O [RHEA:31075]
  a long-chain (3S)-3-hydroxy fatty acyl-CoA + NAD(+) = a long-chain 3-oxo-fatty acyl-CoA + NADH + H(+) [RHEA:52656]
  1'-[1,2-di-(9Z,12Z-octadecadienoyl)-sn-glycero-3-phospho]-3'-[1-(9Z,12Z-octadecadienoyl)-sn-glycero-3-phospho]-glycerol + hexadecanoyl-CoA = 1'-[1,2-di-(9Z,12Z-octadecadienoyl)-sn-glycero-3-phospho]-3'-[1-(9Z,12Z-octadecadienoyl)-2-hexadecanoyl-sn-glycero-3-phospho]-glycerol + CoA [RHEA:43680]
  1'-[1,2-di-(9Z,12Z-octadecadienoyl)-sn-glycero-3-phospho]-3'-[1-(9Z,12Z-octadecadienoyl)-sn-glycero-3-phospho]-glycerol + (9Z,12Z)-octadecadienoyl-CoA = 1',3'-bis-[1,2-di-(9Z,12Z-octadecadienoyl)-sn-glycero-3-phospho]-glycerol + CoA [RHEA:43672]
  1'-[1,2-di-(9Z,12Z-octadecadienoyl)-sn-glycero-3-phospho]-3'-[1-(9Z,12Z-octadecadienoyl)-sn-glycero-3-phospho]-glycerol + (9Z)-octadecenoyl-CoA = 1'-[1,2-di-(9Z,12Z-octadecadienoyl)-sn-glycero-3-phospho]-3'-[1-(9Z,12Z-octadecadienoyl)-2-(9Z-octadecenoyl)-sn-glycero-3-phospho]-glycerol + CoA [RHEA:43676]
Member: carnitine O-octanoyltransferase (EC 2.3.1.137). Genes: Crot (RHALEU_R10151, A0A7K8BTP7)
  octanoyl-CoA + (R)-carnitine = O-octanoyl-(R)-carnitine + CoA [RHEA:17177]
  4,8-dimethylnonanoyl-CoA + (R)-carnitine = O-4,8-dimethylnonanoyl-(R)-carnitine + CoA [RHEA:44860]
Other members. Genes: Hsd17b4 (RHALEU_R13434, A0A7K8BZ24)
